Streptomyces olivoreticuli ZZ-21
================================

Carbohydrate-active enzymes of this genome, by CAZy family (locus or protein name [GenBank protein]).
Taxonomy ID: 68246
Lineage: cellular organisms; Bacteria; Bacillati; Actinomycetota; Actinomycetes; Kitasatosporales; Streptomycetaceae; Streptomyces
Glycoside Hydrolases (GH) in 75 proteins; GlycosylTransferases (GT) in 59 proteins; Polysaccharide Lyases (PL) in 1 proteins; Carbohydrate Esterases (CE) in 8 proteins; Auxiliary Activitys (AA) in 2 proteins; Carbohydrate-Binding Modules (CBM) in 26 proteins

GH1 (1): QZH56_23410 [WKK21768.1]
GH2 (1): QZH56_03150 [WKK24655.1]
GH3 (2): QZH56_10365 [WKK25957.1]; QZH56_25375 [WKK22115.1]
GH4 (2): QZH56_23915 [WKK21860.1]; QZH56_24840 [WKK22020.1]
GH5 (2): QZH56_10185 [WKK27424.1]; QZH56_03605 [WKK24730.1]
GH6 (2): QZH56_23285 [WKK21748.1]; QZH56_34080 [WKK23676.1]
GH13 (5): QZH56_09260 [WKK25756.1]; QZH56_26420 [WKK22303.1]; QZH56_06480 (TreY) [WKK25255.1]; QZH56_26400 [WKK22299.1]; QZH56_09265 (TreS) [WKK25757.1]
GH15 (2): QZH56_28250 [WKK22627.1]; QZH56_02310 [WKK24506.1]
GH16 (1): QZH56_02090 [WKK24467.1]
GH18 (4): QZH56_30925 [WKK23111.1]; QZH56_34210 [WKK23702.1]; QZH56_32945 [WKK23474.1]; QZH56_03725 [WKK24751.1]
GH18+CBM16 (1): QZH56_32690 [WKK27705.1]
GH20 (2): QZH56_12435 [WKK26327.1]; QZH56_22635 [WKK21640.1]
GH23 (2): QZH56_36770 [WKK24132.1]; QZH56_14480 [WKK26690.1]
GH25 (2): QZH56_34720 [WKK23789.1]; QZH56_10005 [WKK25895.1]
GH26 (1): QZH56_06630 [WKK25280.1]
GH31 (2): QZH56_31175 [WKK23156.1]; QZH56_28995 [WKK22760.1]
GH33 (1): QZH56_05225 [WKK25025.1]
GH38 (1): QZH56_03615 [WKK24732.1]
GH39 (2): QZH56_28650 [WKK27666.1]; QZH56_32530 [WKK23402.1]
GH55 (1): QZH56_06015 [WKK25171.1]
GH63 (1): QZH56_02505 [WKK24544.1]
GH65 (1): QZH56_32670 [WKK23424.1]
GH77 (1): QZH56_23960 (MalQ) [WKK21868.1]
GH84+CBM32 (1): QZH56_23950 [WKK21867.1]
GH85 (1): QZH56_03610 [WKK24731.1]
GH89 (1): QZH56_21475 [WKK21425.1]
GH89+CBM108 (1): QZH56_26445 [WKK22306.1]
GH92 (2): QZH56_03800 [WKK24766.1]; QZH56_34540 [WKK23754.1]
GH101 (1): QZH56_27320 [WKK22466.1]
GH113 (1): QZH56_27290 [WKK27641.1]
GH114 (1): QZH56_32450 [WKK23387.1]
GH135 (1): QZH56_32445 [WKK23386.1]
GH176 (1): QZH56_07655 [WKK25467.1]
GH178 (1): QZH56_25870 [WKK22203.1]
GH184 (2): QZH56_18645 [WKK20919.1]; QZH56_11035 [WKK26075.1]
GHnc (11): QZH56_10810 [WKK27440.1]; QZH56_30470 [WKK23029.1]; QZH56_28065 [WKK22597.1]; QZH56_29530 [WKK22858.1]; QZH56_21655 [WKK21459.1]; QZH56_21815 [WKK21489.1]; QZH56_17835 [WKK27285.1]; QZH56_32600 [WKK23411.1]; QZH56_02145 [WKK24477.1]; QZH56_35065 [WKK23853.1]; QZH56_32940 [WKK23473.1]
GHnc+CBM50 (2): QZH56_21905 [WKK21507.1]; QZH56_21910 [WKK21508.1]
GT1 (4): QZH56_11745 (MgT) [WKK27452.1]; QZH56_28545 [WKK22679.1]; QZH56_00285 [WKK24179.1]; QZH56_02535 [WKK24548.1]
GT2 (21): QZH56_23295 [WKK27585.1]; QZH56_22715 [WKK27572.1]; QZH56_33260 [WKK23528.1]; QZH56_22490 [WKK21613.1]; QZH56_03845 [WKK24774.1]; QZH56_24805 [WKK22013.1]; QZH56_12115 [WKK26264.1]; QZH56_04560 [WKK24905.1]; QZH56_32595 [WKK23410.1]; QZH56_30955 [WKK23116.1]; QZH56_24165 [WKK21903.1]; QZH56_22235 [WKK21566.1]; QZH56_29340 [WKK22824.1]; QZH56_28670 [WKK22700.1]; QZH56_22475 [WKK21610.1]; QZH56_32780 [WKK23443.1]; QZH56_06625 [WKK27378.1]; QZH56_18915 [WKK20966.1]; QZH56_16090 [WKK26974.1]; QZH56_22500 [WKK21615.1]; QZH56_27275 [WKK22458.1]
GT4 (13): QZH56_13925 (MshA) [WKK27478.1]; QZH56_28335 [WKK22640.1]; QZH56_29880 [WKK22914.1]; QZH56_04520 [WKK24897.1]; QZH56_26765 [WKK22366.1]; QZH56_10825 [WKK26034.1]; QZH56_32420 (PelF) [WKK23382.1]; QZH56_20290 [WKK21206.1]; QZH56_12430 [WKK26326.1]; QZH56_28235 [WKK22624.1]; QZH56_22495 [WKK21614.1]; QZH56_25860 [WKK22201.1]; QZH56_15850 [WKK26933.1]
GT20 (1): QZH56_13375 [WKK26488.1]
GT28 (3): QZH56_34620 [WKK23770.1]; QZH56_19015 [WKK20985.1]; QZH56_26995 (MurG) [WKK22407.1]
GT35 (1): QZH56_09250 (GlgP) [WKK25754.1]
GT39 (1): QZH56_21625 [WKK21453.1]
GT51 (7): QZH56_09665 [WKK25831.1]; QZH56_17655 [WKK27252.1]; QZH56_06570 [WKK25271.1]; QZH56_16005 [WKK26960.1]; QZH56_11365 [WKK26135.1]; QZH56_00985 [WKK24276.1]; QZH56_23120 [WKK21719.1]
GT81 (1): QZH56_13370 [WKK26487.1]
GT87 (1): QZH56_25660 (fragment) [WKK27614.1]
GT119 (3): QZH56_29575 (RodA) [WKK27678.1]; QZH56_26990 (FtsW) [WKK22406.1]; QZH56_24455 (RodA) [WKK21951.1]
GTnc (3): QZH56_28665 [WKK22699.1]; QZH56_04810 [WKK24947.1]; QZH56_22310 [WKK21581.1]
PL8 (1): QZH56_08835 [WKK25679.1]
CE3 (1): QZH56_05985 [WKK25165.1]
CE4 (4): QZH56_03705 [WKK24748.1]; QZH56_01305 [WKK24335.1]; QZH56_34625 [WKK23771.1]; QZH56_09940 [WKK25883.1]
CE9 (1): QZH56_13410 (NagA) [WKK26494.1]
CE14 (2): QZH56_11650 (McA) [WKK26184.1]; QZH56_11100 (MshB) [WKK26087.1]
AA10 (2): QZH56_23310 [WKK21751.1]; QZH56_01315 [WKK24337.1]
CBM2 (1): QZH56_01310 [WKK24336.1]
CBM2+GH18 (1): QZH56_09795 [WKK25857.1]
CBM12+GH19 (1): QZH56_36240 [WKK24055.1]
CBM13 (6): QZH56_01720 [WKK24401.1]; QZH56_05880 [WKK25144.1]; QZH56_26180 [WKK22258.1]; QZH56_11335 [WKK26129.1]; QZH56_25320 [WKK22105.1]; QZH56_18485 [WKK20887.1]
CBM16+GH18 (1): QZH56_11530 [WKK26162.1]
CBM35 (1): QZH56_13430 [WKK26498.1]
CBM42 (1): QZH56_26175 [WKK22257.1]
CBM48+GH13 (4): QZH56_09205 (GlgX) [WKK27412.1]; QZH56_06490 (TreZ) [WKK25257.1]; QZH56_09275 (GlgB) [WKK25759.1]; QZH56_06475 (GlgX) [WKK25254.1]
CBM50 (2): QZH56_01550 [WKK24376.1]; QZH56_05870 [WKK25142.1]
CBM50+CBM50 (1): QZH56_30415 [WKK23019.1]
CBMnc (1): QZH56_14110 [WKK26621.1]
CBMnc+GH92 (1): QZH56_06855 [WKK25319.1]